7,8-dihydroneopterin triphosphate biosynthesis in Parasutterella excrementihominis YIT 11859

Class: Cofactor biosynthesis. Proteins placed by automatic annotation (unreviewed entries).

Sub-pathway: 7,8-dihydroneopterin triphosphate from GTP
Step 1 of 1: GTP cyclohydrolase I (EC 3.5.4.16). Genes: folE2 (HMPREF9439_02728, F3QP33)
  GTP + H2O = 7,8-dihydroneopterin 3'-triphosphate + formate + H(+) [RHEA:17473]
